XMP biosynthesis via de novo pathway in Desulfovibrio psychrotolerans

Class: Purine metabolism. Proteins placed by automatic annotation (unreviewed entries).

Sub-pathway: XMP from IMP
Step 1 of 1: IMP dehydrogenase (EC 1.1.1.205). Genes: guaB (DSM19430T_04680, A0A7J0BRY6)
  IMP + NAD(+) + H2O = XMP + NADH + H(+) [RHEA:11708]
